NAD(+) biosynthesis in Pandoraea sputorum

Class: Cofactor biosynthesis. Proteins placed by automatic annotation (unreviewed entries).

Sub-pathway: iminoaspartate from L-aspartate (dehydrogenase route)
Step 1 of 1: aspartate dehydrogenase (EC 1.4.1.21). Genes: nadX (SAMEA4530655_03650, A0A239SNT9)
  L-aspartate + NADP(+) + H2O = oxaloacetate + NH4(+) + NADPH + H(+) [RHEA:11784]
  L-aspartate + NAD(+) + H2O = oxaloacetate + NH4(+) + NADH + H(+) [RHEA:11788]

Sub-pathway: iminoaspartate from L-aspartate (oxidase route)
Step 1 of 1: L-aspartate oxidase (EC 1.4.3.16). Genes: nadB (SAMEA4530655_03986, A0A239SQV2)
  L-aspartate + O2 = iminosuccinate + H2O2 [RHEA:25876]

Sub-pathway: nicotinate D-ribonucleotide from nicotinate
Step 1 of 1: nicotinate phosphoribosyltransferase (EC 6.3.4.21). Genes: pncB2 (SAMEA4530655_04221, A0A239SSJ0)
  5-phospho-alpha-D-ribose 1-diphosphate + nicotinate + ATP + H2O = nicotinate beta-D-ribonucleotide + ADP + phosphate + diphosphate [RHEA:36163]

Sub-pathway: quinolinate from L-kynurenine
Step 2 of 3: kynureninase (EC 3.7.1.3). Genes: kynU (SAMEA4530655_01145, A0A239SD03)
  L-kynurenine + H2O = anthranilate + L-alanine + H(+) [RHEA:16813]
  3-hydroxy-L-kynurenine + H2O = 3-hydroxyanthranilate + L-alanine + H(+) [RHEA:25143]
Step 3 of 3: 3-hydroxyanthranilate 3,4-dioxygenase (EC 1.13.11.6). Genes: nbaC (SAMEA4530655_01317, A0A239SEC2)
  3-hydroxyanthranilate + O2 = (2Z,4Z)-2-amino-3-carboxymuconate 6-semialdehyde [RHEA:17953]

Sub-pathway: quinolinate from iminoaspartate
Step 1 of 1: quinolinate synthase (EC 2.5.1.72). Genes: nadA (SAMEA4530655_03988, A0A239SRI8)
  iminosuccinate + dihydroxyacetone phosphate = quinolinate + phosphate + 2 H2O + H(+) [RHEA:25888]

Sub-pathway: nicotinate D-ribonucleotide from quinolinate
Step 1 of 1: nicotinate-nucleotide diphosphorylase (carboxylating) (EC 2.4.2.19). Genes: nadC_1 (SAMEA4530655_01478, A0A239SFI6), nadC_2 (SAMEA4530655_03987, A0A239SSN0)
  nicotinate beta-D-ribonucleotide + CO2 + diphosphate = quinolinate + 5-phospho-alpha-D-ribose 1-diphosphate + 2 H(+) [RHEA:12733]

Sub-pathway: deamido-NAD(+) from nicotinate D-ribonucleotide
Step 1 of 1: nicotinate-nucleotide adenylyltransferase (EC 2.7.7.18). Genes: nadD (SAMEA4530655_03894, A0A239SQE5)
  nicotinate beta-D-ribonucleotide + ATP + H(+) = deamido-NAD(+) + diphosphate [RHEA:22860]

Sub-pathway: NAD(+) from deamido-NAD(+) (L-Gln route)
Step 1 of 1: NAD(+) synthase (glutamine-hydrolyzing) (EC 6.3.5.1). Genes: nadE (SAMEA4530655_03497, A0A239SNE8)
  deamido-NAD(+) + L-glutamine + ATP + H2O = L-glutamate + AMP + diphosphate + NAD(+) + H(+) [RHEA:24384]
